Regulon: MLOC_66348 targets
Species: Hordeum vulgare
Database: PlantRegMap
Method: promoter motif matches that lie in conserved elements or pass the FunTFBS conservation filter

Targets with a functional binding site (FunTFBS) (13):
MLOC_14296, MLOC_22595, MLOC_51, MLOC_17093, MLOC_20297, MLOC_13948, MLOC_67060, MLOC_56672, MLOC_80269, MLOC_62516, MLOC_20912, MLOC_3046, MLOC_19804

Targets with a motif in a conserved element (62):
MLOC_6571 MLOC_24269 MLOC_55352 MLOC_73966 MLOC_61598 MLOC_34750 MLOC_57206 MLOC_18077 MLOC_59904 MLOC_22204 MLOC_8258 MLOC_68667 MLOC_45882 MLOC_39462 MLOC_22512 MLOC_12614 MLOC_45901 MLOC_79063 MLOC_68993 MLOC_33315 MLOC_55210 MLOC_52963 MLOC_71818 MLOC_39247 MLOC_80071
MLOC_76793 MLOC_36900 MLOC_40170 MLOC_34502 MLOC_18292 MLOC_37089 MLOC_13480 MLOC_18050 MLOC_76229 MLOC_67741 MLOC_23274 MLOC_31630 MLOC_38578 MLOC_57733 MLOC_59913 MLOC_73746 MLOC_6697 MLOC_13677 MLOC_56245 MLOC_37268 MLOC_53402 MLOC_18066 MLOC_44490 MLOC_38882 MLOC_9815
MLOC_63693 MLOC_63439 MLOC_51359 MLOC_43889 MLOC_65528 MLOC_64414 MLOC_43681 MLOC_59905 MLOC_15189 MLOC_75206 MLOC_5432 MLOC_38370
